Nitrate reduction (assimilation) in Corynebacterium pilosum

Class: Nitrogen metabolism. Proteins placed by automatic annotation (unreviewed entries).

Member: assimilatory sulfite reductase (ferredoxin) (EC 1.8.7.1). Genes: nirB (NCTC11862_01397, A0A376CPK1)
  hydrogen sulfide + 6 oxidized [2Fe-2S]-[ferredoxin] + 3 H2O = sulfite + 6 reduced [2Fe-2S]-[ferredoxin] + 7 H(+) [RHEA:23132]
